Organism: Triticum dicoccoides
Source: MapMan bin assignment (PLAZA 5.0)

Assembly GTPase (4):
- LOC119311682 (GTPase LSG1-2-like)
- TRIDC5AG004300
- TRIDC5AG054550
- TRIDC5BG004510

Factor (2):
- LOC119336688 (cytoplasmic 60S subunit biogenesis factor REI1 homolog 1-like)
- LOC119327825 (cytoplasmic 60S subunit biogenesis factor REI1 homolog 1-like)

Factor (2):
TRIDC2BG016500, LOC119353349

Elongation-factor-like regulatory GTPase (2):
- LOC119311663 (elongation factor-like GTPase 1)
- TRIDC5AG054240

Factor (2):
- LOC119365393 (ribosome maturation protein SBDS-like)
- LOC119356225 (ribosome maturation protein SBDS-like)

Factor (2):
- LOC119322156 (25S rRNA (cytosine-C(5))-methyltransferase nop2-like)
- TRIDC6AG043810

Factor (2):
- LOC119303954 (PIN2/TERF1-interacting telomerase inhibitor 1-like)
- LOC119291806 (uncharacterized G-patch domain protein DDB_G0278987-like)

Assembly factor (2):
- LOC119362794 (eukaryotic translation initiation factor 6-2-like)
- LOC119353629 (eukaryotic translation initiation factor 6-2)

MapMan bin: Protein biosynthesis > ribosome biogenesis > large ribosomal subunit (LSU) > LSU processome > 60S ribosomal subunit cytoplasmic maturation
Identifier: 17.1.2.2.3
Parent bin: Protein biosynthesis > ribosome biogenesis > large ribosomal subunit (LSU) > LSU processome
Child terms with annotated genes: Protein biosynthesis > ribosome biogenesis > large ribosomal subunit (LSU) > LSU processome > 60S ribosomal subunit cytoplasmic maturation > ribosome assembly GTPase (LSG1) (4); Protein biosynthesis > ribosome biogenesis > large ribosomal subunit (LSU) > LSU processome > 60S ribosomal subunit cytoplasmic maturation > maturation factor (REIL) (2); Protein biosynthesis > ribosome biogenesis > large ribosomal subunit (LSU) > LSU processome > 60S ribosomal subunit cytoplasmic maturation > maturation factor (NSA2) (2); Protein biosynthesis > ribosome biogenesis > large ribosomal subunit (LSU) > LSU processome > 60S ribosomal subunit cytoplasmic maturation > elongation-factor-like regulatory GTPase (Efl1) (2); Protein biosynthesis > ribosome biogenesis > large ribosomal subunit (LSU) > LSU processome > 60S ribosomal subunit cytoplasmic maturation > maturation factor (Sdo1) (2); Protein biosynthesis > ribosome biogenesis > large ribosomal subunit (LSU) > LSU processome > 60S ribosomal subunit cytoplasmic maturation > maturation factor (OLI2) (2); Protein biosynthesis > ribosome biogenesis > large ribosomal subunit (LSU) > LSU processome > 60S ribosomal subunit cytoplasmic maturation > maturation factor (GDP1) (2); Protein biosynthesis > ribosome biogenesis > large ribosomal subunit (LSU) > LSU processome > 60S ribosomal subunit cytoplasmic maturation > ribosome assembly factor (eIF6) (2)
